A KEGG organism pathway
Organism: Mycolicibacterium rufum (Prokaryotes > Bacteria > Actinomycetota > Mycolicibacterium)
Genes are placed on KEGG's reference pathway by orthology. The organism may not use every step.

## Reactions
- 5-Aminopentanoate <=> 5-Oxopentanoate. 5-Aminopentanoate + 2-Oxoglutarate <=> 5-Oxopentanoate + L-Glutamate (R02274, EC 2.6.1.48). Catalysed by 4-aminobutyrate aminotransferase / (S)-3-amino-2-methylpropionate transaminase / 5-aminovalerate transaminase: gabT (MJO55_08370), gabT (MJO55_11585).
- 5-Oxopentanoate <=> Glutarate. 5-Oxopentanoate + NAD+ + H2O <=> Glutarate + NADH + H+ (R02401, EC 1.2.1.20). Catalysed by succinate-semialdehyde dehydrogenase / glutarate-semialdehyde dehydrogenase: MJO55_27325, MJO55_00240, MJO55_22255.
- (S)-2-Hydroxyglutarate => 2-Oxoglutarate. (S)-2-Hydroxyglutarate + Quinone <=> 2-Oxoglutarate + Hydroquinone (R12217, EC 1.1.5.13). Catalysed by (S)-2-hydroxyglutarate dehydrogenase: lhgO (MJO55_23050).
- Glutaryl-CoA => Crotonoyl-CoA. Glutaryl-CoA + Electron-transferring flavoprotein <=> Crotonoyl-CoA + Reduced electron-transferring flavoprotein + CO2 (R02488, EC 1.3.8.6). Catalysed by glutaryl-CoA dehydrogenase: MJO55_08365, MJO55_21145.
- Crotonoyl-CoA => (S)-3-Hydroxybutanoyl-CoA. (S)-3-Hydroxybutanoyl-CoA <=> Crotonoyl-CoA + H2O (R03026, EC 4.2.1.17). Catalysed by enoyl-CoA hydratase: MJO55_21195, MJO55_18455, MJO55_12420, MJO55_09390; 3-hydroxyacyl-CoA dehydrogenase / enoyl-CoA hydratase / 3-hydroxybutyryl-CoA epimerase: MJO55_23020.
- (S)-3-Hydroxybutanoyl-CoA <=> Acetoacetyl-CoA. (S)-3-Hydroxybutanoyl-CoA + NAD+ <=> Acetoacetyl-CoA + NADH + H+ (R01975, EC 1.1.1.35). Catalysed by 3-hydroxyacyl-CoA dehydrogenase / enoyl-CoA hydratase / 3-hydroxybutyryl-CoA epimerase: MJO55_23020.
- Acetoacetyl-CoA => Acetyl-CoA. 2 Acetyl-CoA <=> CoA + Acetoacetyl-CoA (R00238, EC 2.3.1.9). Catalysed by acetyl-CoA C-acetyltransferase: MJO55_22455, MJO55_23025, MJO55_23840, MJO55_23980, MJO55_24045, MJO55_01240, MJO55_07715, MJO55_09025, MJO55_09040, MJO55_14245, MJO55_16235, MJO55_18785, MJO55_19540, MJO55_21175, MJO55_22210.
- L-Lysine <=> D-Lysine (R00460, EC 5.1.1.10). Catalysed by amino-acid racemase: MJO55_04465.
- L-2-Aminoadipate 6-semialdehyde <=> L-2-Aminoadipate (R13037). Catalysed by L-aminoadipate-semialdehyde dehydrogenase: MJO55_06890.
- Enzyme N6-(dihydrolipoyl)lysine => Enzyme N6-(lipoyl)lysine. Enzyme N6-(dihydrolipoyl)lysine + NAD+ <=> Enzyme N6-(lipoyl)lysine + NADH + H+ (R07618, EC 1.8.1.4). Catalysed by dihydrolipoyl dehydrogenase: lpdA (MJO55_03160).
- 4-Trimethylammoniobutanal => 4-Trimethylammoniobutanoate. 4-Trimethylammoniobutanal + NAD+ + H2O <=> 4-Trimethylammoniobutanoate + NADH + H+ (R03283, EC 1.2.1.3). Catalysed by aldehyde dehydrogenase (NAD+): MJO55_22540, MJO55_23500, MJO55_00445, MJO55_01155, MJO55_04595, MJO55_18800.

## Compounds on the reference map, across all species
Acetyl-CoA; 2-Oxoglutarate; Glycine; Succinate; L-Lysine; Thiamin diphosphate; Butanoyl-CoA; Acetoacetate; 2-Oxoadipate; Acetoacetyl-CoA; L-Pipecolate; 5-Aminopentanoate; N6-(L-1,3-Dicarboxypropyl)-L-lysine; (S)-2,3,4,5-Tetrahydropyridine-2-carboxylate; Carnitine; Glutarate; Glutaryl-CoA; D-Lysine; Crotonoyl-CoA; L-2-Aminoadipate; 5-Aminopentanamide; (R)-2-Hydroxyglutarate; (3S)-3,6-Diaminohexanoate; (S)-3-Hydroxybutanoyl-CoA; 4-Trimethylammoniobutanal; 4-Trimethylammoniobutanoate; (3S,5S)-3,5-Diaminohexanoate; Procollagen 5-hydroxy-L-lysine; (3S)-3-Hydroxy-N6,N6,N6-trimethyl-L-lysine; Cadaverine; Protein lysine; N6-Acetyl-L-lysine; 5-Acetamidopentanoate; (S)-2-Hydroxyglutarate; 6-Amino-2-oxohexanoate; 5-Oxopentanoate; 5-Phosphooxy-L-lysine; (S)-5-Amino-3-oxohexanoic acid; N6,N6,N6-Trimethyl-L-lysine; D-Lysopine; L-2-Aminoadipate 6-semialdehyde; Delta1-Piperideine-2-carboxylate; 5-(D-Galactosyloxy)-L-lysine-procollagen; (2R,5S)-2,5-Diaminohexanoate; L-3-Aminobutyryl-CoA; Protein N6-methyl-L-lysine; Protein N6,N6-dimethyl-L-lysine; Protein N6,N6,N6-trimethyl-L-lysine; 6-Acetamido-2-oxohexanoate; 2-Amino-5-oxohexanoate; [Dihydrolipoyllysine-residue succinyltransferase] S-glutaryldihydrolipoyllysine; 5-Aminopentanal; Enzyme N6-(lipoyl)lysine; Enzyme N6-(dihydrolipoyl)lysine; L-Hydroxylysine; 4-Carboxy-1-hydroxybutyryl-ThPP

The pathway described above: Lysine degradation - Mycolicibacterium rufum
KEGG pathway mrf00310
Class: Metabolism > Amino acid metabolism

## Related pathways
- Citrate cycle (TCA cycle); Lysine biosynthesis; Biotin metabolism
